A KEGG organism pathway
Organism: Chlorella variabilis (Eukaryotes > Plants > Green algae > Trebouxiophyceae)
The steps and any description are KEGG's general ones. This genome's genes are matched to them by orthology.

Reaction sequence 1:
1) L-Glutamate => L-Glutamyl-tRNA(Glu). tRNA(Glu) + L-Glutamate + ATP <=> L-Glutamyl-tRNA(Glu) + Diphosphate + AMP (R05578, EC 6.1.1.17). Catalysed by glutamyl-tRNA synthetase: CHLNCDRAFT_134869, CHLNCDRAFT_137448.
2) L-Glutamyl-tRNA(Glu) => (S)-4-Amino-5-oxopentanoate. L-Glutamyl-tRNA(Glu) + NADPH + H+ <=> (S)-4-Amino-5-oxopentanoate + tRNA(Glu) + NADP+ (R04109, EC 1.2.1.70). Catalysed by glutamyl-tRNA reductase: CHLNCDRAFT_33707.
3) (S)-4-Amino-5-oxopentanoate => 5-Aminolevulinate. 5-Aminolevulinate <=> (S)-4-Amino-5-oxopentanoate (R02272, EC 5.4.3.8). Catalysed by glutamate-1-semialdehyde 2,1-aminomutase: CHLNCDRAFT_37143.
4) 5-Aminolevulinate => Porphobilinogen. 2 5-Aminolevulinate <=> Porphobilinogen + 2 H2O (R00036, EC 4.2.1.24). Catalysed by porphobilinogen synthase: CHLNCDRAFT_137125.
5) Porphobilinogen => Hydroxymethylbilane. 4 Porphobilinogen + H2O <=> Hydroxymethylbilane + 4 Ammonia (R00084, EC 2.5.1.61). Catalysed by hydroxymethylbilane synthase: CHLNCDRAFT_33052.
6) Hydroxymethylbilane => Uroporphyrinogen III. Hydroxymethylbilane <=> Uroporphyrinogen III + H2O (R03165, EC 4.2.1.75). Catalysed by uroporphyrinogen-III synthase: CHLNCDRAFT_144105, CHLNCDRAFT_34953.
7) Uroporphyrinogen III => Coproporphyrinogen III. Uroporphyrinogen III <=> Coproporphyrinogen III + 4 CO2 (R03197, EC 4.1.1.37). Catalysed by uroporphyrinogen decarboxylase: CHLNCDRAFT_32323, CHLNCDRAFT_48884.
8) Coproporphyrinogen III => Protoporphyrinogen IX. Coproporphyrinogen III + Oxygen <=> Protoporphyrinogen IX + 2 CO2 + 2 H2O (R03220, EC 1.3.3.3). Catalysed by coproporphyrinogen III oxidase: CHLNCDRAFT_142838, CHLNCDRAFT_33234.
9) Protoporphyrinogen IX => Protoporphyrin. Protoporphyrinogen IX + 3 Oxygen <=> Protoporphyrin + 3 Hydrogen peroxide (R03222, EC 1.3.3.4). Catalysed by protoporphyrinogen/coproporphyrinogen III oxidase: CHLNCDRAFT_57492.
10) Protoporphyrin => Heme. Protoporphyrin + Fe2+ <=> Heme + 2 H+ (R00310, EC 4.98.1.1). Catalysed by protoporphyrin/coproporphyrin ferrochelatase: CHLNCDRAFT_24443.

Reaction sequence 2 (genes listed for only part of it):
1) L-Glutamyl-tRNA(Glu) => (S)-4-Amino-5-oxopentanoate. Reaction R04109 (CHLNCDRAFT_33707), as in step 2 of reaction sequence 1.
2) (S)-4-Amino-5-oxopentanoate => 5-Aminolevulinate. Reaction R02272 (CHLNCDRAFT_37143), as in step 3 of reaction sequence 1.
3) 5-Aminolevulinate => Porphobilinogen. Reaction R00036 (CHLNCDRAFT_137125), as in step 4 of reaction sequence 1.
4) Porphobilinogen => Hydroxymethylbilane. Reaction R00084 (CHLNCDRAFT_33052), as in step 5 of reaction sequence 1.
5) Hydroxymethylbilane => Uroporphyrinogen III. Reaction R03165 (CHLNCDRAFT_144105, CHLNCDRAFT_34953), as in step 6 of reaction sequence 1.
6) Uroporphyrinogen III => Coproporphyrinogen III. Reaction R03197 (CHLNCDRAFT_32323, CHLNCDRAFT_48884), as in step 7 of reaction sequence 1.
7) Coproporphyrinogen III => Coproporphyrin III. Coproporphyrinogen III + 3 Oxygen <=> Coproporphyrin III + 3 Hydrogen peroxide (R04178, EC 1.3.3.15). Catalysed by protoporphyrinogen/coproporphyrinogen III oxidase: CHLNCDRAFT_57492.
8) Coproporphyrin III => Fe-coproporphyrin III. Fe-coproporphyrin III + 2 H+ <=> Coproporphyrin III + Fe2+ (R11329, EC 4.99.1.9). Catalysed by protoporphyrin/coproporphyrin ferrochelatase: CHLNCDRAFT_24443.
9) Fe-coproporphyrin III => Heme. Reaction R11522. No gene is listed for this step.

Reaction sequence 3 (genes listed for only part of it):
1) L-Glutamyl-tRNA(Glu) => (S)-4-Amino-5-oxopentanoate. Reaction R04109 (CHLNCDRAFT_33707), as in step 2 of reaction sequence 1.
2) (S)-4-Amino-5-oxopentanoate => 5-Aminolevulinate. Reaction R02272 (CHLNCDRAFT_37143), as in step 3 of reaction sequence 1.
3) 5-Aminolevulinate => Porphobilinogen. Reaction R00036 (CHLNCDRAFT_137125), as in step 4 of reaction sequence 1.
4) Porphobilinogen => Hydroxymethylbilane. Reaction R00084 (CHLNCDRAFT_33052), as in step 5 of reaction sequence 1.
5) Hydroxymethylbilane => Uroporphyrinogen III. Reaction R03165 (CHLNCDRAFT_144105, CHLNCDRAFT_34953), as in step 6 of reaction sequence 1.
6) Uroporphyrinogen III => Precorrin 2. 2 S-Adenosyl-L-methionine + Uroporphyrinogen III <=> 2 S-Adenosyl-L-homocysteine + Precorrin 2 (R03194, EC 2.1.1.107). Catalysed by uroporphyrin-III C-methyltransferase: CHLNCDRAFT_141338.
7) Precorrin 2 => Sirohydrochlorin. Reaction R03947. No gene is listed for this step.
8) Sirohydrochlorin => Siroheme. Siroheme + 2 H+ <=> Fe2+ + Sirohydrochlorin (R02864, EC 4.99.1.4). Catalysed by sirohydrochlorin ferrochelatase: CHLNCDRAFT_133580.

Further reactions:
  Cob(II)yrinate a,c diamide => Adenosyl cobyrinate a,c diamide. 2 ATP + 2 Cob(II)yrinate a,c diamide + [Reduced NADPH---hemoprotein reductase] <=> 2 Triphosphate + 2 Adenosyl cobyrinate a,c diamide + [Oxidized NADPH---hemoprotein reductase] (R12184, EC 2.5.1.17). Catalysed by cob(I)alamin adenosyltransferase: CHLNCDRAFT_49309.
  Cob(I)yrinate a,c diamide => Adenosyl cobyrinate a,c diamide. Cob(I)yrinate a,c diamide + ATP <=> Adenosyl cobyrinate a,c diamide + Triphosphate (R05220, EC 2.5.1.17). Catalysed by cob(I)alamin adenosyltransferase: CHLNCDRAFT_49309.
  Uroporphyrinogen I => Coproporphyrinogen I. Uroporphyrinogen I <=> Coproporphyrinogen I + 4 CO2 (R04972, EC 4.1.1.37). Catalysed by uroporphyrinogen decarboxylase: CHLNCDRAFT_32323, CHLNCDRAFT_48884.
  Protoporphyrin => Magnesium protoporphyrin. ATP + Protoporphyrin + Magnesium cation + H2O <=> ADP + Orthophosphate + Magnesium protoporphyrin + 2 H+ (R03877, EC 6.6.1.1). Catalysed by magnesium chelatase subunit I: CHLNCDRAFT_143829, chlL (ChvaP_p064).
  Magnesium protoporphyrin => Magnesium protoporphyrin monomethyl ester. S-Adenosyl-L-methionine + Magnesium protoporphyrin <=> S-Adenosyl-L-homocysteine + Magnesium protoporphyrin monomethyl ester (R04237, EC 2.1.1.11). Catalysed by magnesium-protoporphyrin O-methyltransferase: CHLNCDRAFT_27668.
  Magnesium protoporphyrin monomethyl ester => 13(1)-Hydroxy-magnesium-protoporphyrin IX 13-monomethyl ester. Magnesium protoporphyrin monomethyl ester + NADPH + H+ + Oxygen <=> 13(1)-Hydroxy-magnesium-protoporphyrin IX 13-monomethyl ester + NADP+ + H2O (R06265, EC 1.14.13.81). Catalysed by magnesium-protoporphyrin IX monomethyl ester (oxidative) cyclase: CHLNCDRAFT_144710, CHLNCDRAFT_48731.
  13(1)-Hydroxy-magnesium-protoporphyrin IX 13-monomethyl ester => 13(1)-Oxo-magnesium-protoporphyrin IX 13-monomethyl ester. 13(1)-Hydroxy-magnesium-protoporphyrin IX 13-monomethyl ester + NADPH + H+ + Oxygen <=> 13(1)-Oxo-magnesium-protoporphyrin IX 13-monomethyl ester + NADP+ + 2 H2O (R06266, EC 1.14.13.81). Catalysed by magnesium-protoporphyrin IX monomethyl ester (oxidative) cyclase: CHLNCDRAFT_144710, CHLNCDRAFT_48731.
  13(1)-Oxo-magnesium-protoporphyrin IX 13-monomethyl ester => Divinylprotochlorophyllide. 13(1)-Oxo-magnesium-protoporphyrin IX 13-monomethyl ester + NADPH + H+ + Oxygen <=> Divinylprotochlorophyllide + NADP+ + 2 H2O (R06267, EC 1.14.13.81). Catalysed by magnesium-protoporphyrin IX monomethyl ester (oxidative) cyclase: CHLNCDRAFT_144710, CHLNCDRAFT_48731.
  Protochlorophyllide => Chlorophyllide. Chlorophyllide + NADP+ <=> Protochlorophyllide + NADPH + H+ (R03845, EC 1.3.1.33). Catalysed by protochlorophyllide reductase: CHLNCDRAFT_139763.
  Chlorophyllide => Chlorophyll a. Chlorophyllide + Phytyl diphosphate <=> Chlorophyll a + Diphosphate (R06284, EC 2.5.1.62). Catalysed by chlorophyll/bacteriochlorophyll a synthase: CHLNCDRAFT_34863.
  Chlorophyllide => 7(1)-Hydroxychlorophyllide a. Chlorophyllide + Oxygen + NADPH + H+ <=> 7(1)-Hydroxychlorophyllide a + H2O + NADP+ (R08203, EC 1.14.13.122). Catalysed by chlorophyllide a oxygenase: CHLNCDRAFT_54799.
  7(1)-Hydroxychlorophyllide a => Chlorophyllide b. 7(1)-Hydroxychlorophyllide a + Oxygen + NADPH + H+ <=> Chlorophyllide b + 2 H2O + NADP+ (R08204, EC 1.14.13.122). Catalysed by chlorophyllide a oxygenase: CHLNCDRAFT_54799.
  Chlorophyllide b => 7(1)-Hydroxychlorophyllide a. 7(1)-Hydroxychlorophyllide a + NAD+ <=> Chlorophyllide b + NADH + H+ (R08914, EC 1.1.1.294). Catalysed by chlorophyll(ide) b reductase: CHLNCDRAFT_33893, CHLNCDRAFT_57711.
  Chlorophyllide => Pheophorbide a. Chlorophyllide + 2 H+ <=> Pheophorbide a + Magnesium cation (R09033, EC 4.99.1.10). Catalysed by magnesium dechelatase: CHLNCDRAFT_142305.
  Bacteriochlorophyllide b => Geranylgeranyl bacteriochlorophyllide b. Bacteriochlorophyllide b + Geranylgeranyl diphosphate <=> Geranylgeranyl bacteriochlorophyllide b + Diphosphate (R11517, EC 2.5.1.133). Catalysed by chlorophyll/bacteriochlorophyll a synthase: CHLNCDRAFT_34863.
  Geranylgeranyl bacteriochlorophyllide b => Bacteriochlorophyll b. Geranylgeranyl bacteriochlorophyllide b + 3 NADPH + 3 H+ <=> Bacteriochlorophyll b + 3 NADP+ (R11518, EC 1.3.1.111). Catalysed by geranylgeranyl diphosphate/geranylgeranyl-bacteriochlorophyllide a reductase: CHLNCDRAFT_29491.
  Bacteriochlorophyllide a => Geranylgeranyl bacteriochlorophyllide a. Geranylgeranyl diphosphate + Bacteriochlorophyllide a <=> Geranylgeranyl bacteriochlorophyllide a + Diphosphate (R11514, EC 2.5.1.133). Catalysed by chlorophyll/bacteriochlorophyll a synthase: CHLNCDRAFT_34863.
  Geranylgeranyl bacteriochlorophyllide a => Bacteriochlorophyll a. Bacteriochlorophyll a + 3 NADP+ <=> Geranylgeranyl bacteriochlorophyllide a + 3 NADPH + 3 H+ (R11226, EC 1.3.1.111). Catalysed by geranylgeranyl diphosphate/geranylgeranyl-bacteriochlorophyllide a reductase: CHLNCDRAFT_29491.
  Chlorophyllide b => 7(1)-Hydroxychlorophyllide a. 7(1)-Hydroxychlorophyllide a + NADP+ <=> Chlorophyllide b + NADPH + H+ (R08915, EC 1.1.1.294). Catalysed by chlorophyll(ide) b reductase: CHLNCDRAFT_33893, CHLNCDRAFT_57711.
  Chlorophyllide b => Chlorophyll b. Chlorophyllide b + Phytyl diphosphate <=> Chlorophyll b + Diphosphate (R09067, EC 2.5.1.62). Catalysed by chlorophyll/bacteriochlorophyll a synthase: CHLNCDRAFT_34863.
  Chlorophyll b => 7(1)-Hydroxychlorophyll a. 7(1)-Hydroxychlorophyll a + NAD+ <=> Chlorophyll b + NADH + H+ (R09069, EC 1.1.1.294). Catalysed by chlorophyll(ide) b reductase: CHLNCDRAFT_33893, CHLNCDRAFT_57711.
  7(1)-Hydroxychlorophyll a => Chlorophyll a. 7(1)-Hydroxychlorophyll a + 2 Reduced ferredoxin + 2 H+ <=> Chlorophyll a + 2 Oxidized ferredoxin + H2O (R09071, EC 1.17.7.2). Catalysed by 7-hydroxymethyl chlorophyll a reductase: CHLNCDRAFT_55433.
  Chlorophyll a => Pheophytin a. Chlorophyll a + 2 H+ <=> Pheophytin a + Magnesium cation (R08584, EC 4.99.1.10). Catalysed by magnesium dechelatase: CHLNCDRAFT_142305.
  Chlorophyll b => 7(1)-Hydroxychlorophyll a. 7(1)-Hydroxychlorophyll a + NADP+ <=> Chlorophyll b + NADPH + H+ (R09070, EC 1.1.1.294). Catalysed by chlorophyll(ide) b reductase: CHLNCDRAFT_33893, CHLNCDRAFT_57711.
  Protochlorophyllide => Chlorophyllide. Chlorophyllide + Oxidized ferredoxin + 2 ADP + 2 Orthophosphate <=> Protochlorophyllide + Reduced ferredoxin + 2 ATP + 2 H2O (R06282, EC 1.3.7.7). Catalysed by light-independent protochlorophyllide reductase subunit L: chlL (ChvaP_p023); light-independent protochlorophyllide reductase subunit B: chlB (ChvaP_p015).
  Divinylprotochlorophyllide => Divinyl chlorophyllide a. Divinyl chlorophyllide a + NADP+ <=> Divinylprotochlorophyllide + NADPH + H+ (R06286, EC 1.3.1.33). Catalysed by protochlorophyllide reductase: CHLNCDRAFT_139763.
  Divinyl chlorophyllide a => Chlorophyllide. Divinyl chlorophyllide a + NADPH + H+ <=> Chlorophyllide + NADP+ (R06272, EC 1.3.1.75). Catalysed by divinyl chlorophyllide a 8-vinyl-reductase: CHLNCDRAFT_56043.
  Divinylprotochlorophyllide => Protochlorophyllide. Divinylprotochlorophyllide + NADPH + H+ <=> Protochlorophyllide + NADP+ (R06896, EC 1.3.1.75). Catalysed by divinyl chlorophyllide a 8-vinyl-reductase: CHLNCDRAFT_56043.
  Fe2+ => Fe3+. Oxygen + 4 Fe2+ + 4 H+ <=> 4 Fe3+ + 2 H2O (R00078, EC 1.16.3.1). Catalysed by ferritin heavy chain: CHLNCDRAFT_144557, CHLNCDRAFT_144828, CHLNCDRAFT_51692, CHLNCDRAFT_58473; hephaestin: CHLNCDRAFT_58397; frataxin: CHLNCDRAFT_20883.
  Bilirubin => Bilirubin beta-diglucuronide. 2 UDP-glucuronate + Bilirubin <=> 2 UDP + Bilirubin beta-diglucuronide (R02389, EC 2.4.1.17). Catalysed by glucuronosyltransferase: CHLNCDRAFT_57900.
  Heme => Cytochrome c. Cytochrome c <=> Apocytochrome c + Heme (R02480, EC 4.4.1.17). Catalysed by cytochrome c heme-lyase: CHLNCDRAFT_35847, CHLNCDRAFT_56330.
  Heme => Heme O. Heme + H2O + trans,trans-Farnesyl diphosphate <=> Heme O + Diphosphate (R07411, EC 2.5.1.141). Catalysed by heme o synthase: CHLNCDRAFT_23545.
  Heme O => Heme A. Heme O + H2O + 2 Acceptor <=> Heme A + 2 Reduced acceptor (R07412, EC 1.17.99.9). Catalysed by heme a synthase: CHLNCDRAFT_23687.
  Heme => Biliverdin + Fe2+. Heme + 6 Reduced ferredoxin + 3 Oxygen + 6 H+ <=> Biliverdin + Fe2+ + CO + 6 Oxidized ferredoxin + 3 H2O (R11579, EC 1.14.15.20). Catalysed by heme oxygenase (biliverdin-producing, ferredoxin): CHLNCDRAFT_25424, CHLNCDRAFT_28833, CHLNCDRAFT_49660.
  Cob(I)alamin => Cobamide coenzyme. ATP + Cob(I)alamin <=> Triphosphate + Cobamide coenzyme (R01492, EC 2.5.1.17). Catalysed by cob(I)alamin adenosyltransferase: CHLNCDRAFT_49309.
  Cobinamide => Adenosyl cobinamide. ATP + Cobinamide <=> Triphosphate + Adenosyl cobinamide (R07268, EC 2.5.1.17). Catalysed by cob(I)alamin adenosyltransferase: CHLNCDRAFT_49309.

This pathway is Porphyrin metabolism - Chlorella variabilis.
KEGG pathway cvr00860
Class: Metabolism > Metabolism of cofactors and vitamins

Modules complete in this genome:
  Heme biosynthesis, plants and bacteria, glutamate => heme (M00121)
